Lipid metabolism > lipid degradation > phospholipase activities
Ananas comosus, MapMan bin assignment (PLAZA 5.0)

Identifier: 5.7.2
Parent bin: Lipid metabolism > lipid degradation
Child terms with annotated genes: Lipid metabolism > lipid degradation > phospholipase activities > phospholipase A1 activities (13); Lipid metabolism > lipid degradation > phospholipase activities > phospholipase A2 activities (13); Lipid metabolism > lipid degradation > phospholipase activities > phospholipase C activities (4); Lipid metabolism > lipid degradation > phospholipase activities > phospholipase D activities (11)

Lipid metabolism > lipid degradation > phospholipase activities > phospholipase A1 activities (13):
- LOC109715381 (phospholipase A1-Igamma1, chloroplastic-like)
- Aco006092
- Aco022926
- LOC109724111 (uncharacterized LOC109724111)
- Aco004799
- LOC109723349 (galactolipase DONGLE, chloroplastic-like)
- Aco011665
- Aco012866
- LOC109709241 (phospholipase A1-Igamma1, chloroplastic-like)
- LOC109716921 (phospholipase A1-II 1)
- LOC109718595 (phospholipase A1-II 5-like)
- LOC109710316 (galactolipase DONGLE, chloroplastic-like)
- Aco005510

Lipid metabolism > lipid degradation > phospholipase activities > phospholipase A2 activities (13):
LOC109712303 Aco011405 LOC109717994 Aco001284 LOC109728938 LOC109707935 LOC109721712 LOC109708720 LOC109721141 Aco001285 Aco014512 Aco024890 Aco008693

Lipid metabolism > lipid degradation > phospholipase activities > phospholipase C activities (4):
LOC109708443 LOC109714198 LOC109719080 LOC109725991

Lipid metabolism > lipid degradation > phospholipase activities > phospholipase D activities (11):
- Aco001838
- Aco009741
- Aco013079
- Aco019548
- LOC109704426 (phospholipase D delta-like)
- LOC109709556 (phospholipase D zeta 1-like)
- LOC109709684 (phospholipase D delta-like)
- LOC109710663 (phospholipase D alpha 1)
- LOC109713992 (phospholipase D gamma 1)
- LOC109717770 (phospholipase D alpha 1-like)
- LOC109728380 (phospholipase D alpha 1-like)
